Pathway: Viral life cycle - HIV-1 - Croceicoccus marinus
KEGG pathway cman03250
Organism: Croceicoccus marinus (Prokaryotes > Bacteria > Alphaproteobacteria > Croceicoccus)
The steps and any description are KEGG's general ones. This genome's genes are matched to them by orthology.
Class: Genetic Information Processing > Information processing in viruses

Genes:
  A9D14_02055: peptidylprolyl isomerase [K03767; EC 5.2.1.8]
